# Polyketide sugar unit biosynthesis - Pandoraea vervacti
KEGG pathway pve00523
Organism: Pandoraea vervacti (Prokaryotes > Bacteria > Betaproteobacteria > Pandoraea)
Genes are placed on KEGG's reference pathway by orthology. The organism may not use every step.
Class: Metabolism > Metabolism of terpenoids and polyketides

## dTDP-L-Rha biosynthesis, Glc-1P => dTDP-L-Rha (module M00793, partly present)
(1) D-Glucose 1-phosphate => dTDP-glucose. dTTP + D-Glucose 1-phosphate <=> Diphosphate + dTDP-glucose (R02328, EC 2.7.7.24). Catalysed by glucose-1-phosphate thymidylyltransferase: UC34_18875.
(2) dTDP-glucose => dTDP-4-oxo-6-deoxy-D-glucose. Reaction R06513. No gene is listed for this step.
(3) dTDP-4-oxo-6-deoxy-D-glucose <=> dTDP-4-dehydro-beta-L-rhamnose (R06514, EC 5.1.3.13). Catalysed by dTDP-4-dehydrorhamnose 3,5-epimerase: UC34_18870.
(4) dTDP-4-dehydro-beta-L-rhamnose => dTDP-L-rhamnose. dTDP-L-rhamnose + NADP+ <=> dTDP-4-dehydro-beta-L-rhamnose + NADPH + H+ (R02777, EC 1.1.1.133). Catalysed by dTDP-4-dehydrorhamnose reductase: UC34_10335, UC34_23495.
